# Cell division > cytokinesis > cell-plate formation > cell plate maturation factor (AIR9)

Organism: Beta vulgaris subsp. vulgaris
Source: MapMan bin assignment (MapMan store resource 534)

Genes assigned to this bin (2):
- bv8_187590_wmgy
- bv_007810_nznd

Identifier: 13.4.2.5
Parent bin: Cell division > cytokinesis > cell-plate formation
